Cardiolipin biosynthesis

Organism: Citrus sinensis
Source: Plant Reactome R-CSI-1119260; GO: cardiolipin biosynthetic process (GO:0032049)

Inferred computationally, by protein orthology, from the curated rice pathway; names of forms and residue numbers follow that pathway's proteins.

Parent pathway: Fatty acid and lipid metabolism

Steps (the source gives no order):

(1) CDP-DAG synthesis
Reaction: CTP [cytosol] + PA [cytosol] -> CDP-DAG [endoplasmic reticulum membrane] + PPi [cytosol]
Enzyme or catalyst: Homologues of phosphatidate cytidylyltransferase [endoplasmic reticulum membrane], phosphatidate cytidylyltransferase activity (EC 2.7.7.41)
Where:
  PA = phosphatidate(2-)
  CDP-DAG = CDP-diacylglycerol(2-)
  Homologues of phosphatidate cytidylyltransferase = any of orange1.1g014790m, orange1.1g021288m, orange1.1g021971m, orange1.1g014818m, orange1.1g019084m, orange1.1g024169m, orange1.1g015714m
Follows, from another pathway: Synthesis of phosphatidic acid (in Phospholipid biosynthesis I)
Leads on, in another pathway, to: Synthesis of phosphatidylserine (in Phospholipid biosynthesis I)

(2) phosphatidyl-glycerol+CDP-diacylglycerol-->Cardiolipin+CMP
Reaction: L-1-phosphatidyl-glycerol [mitochondrial inner membrane] + CDP-DAG [mitochondrial inner membrane] -> cardiolipin [mitochondrial inner membrane] + CMP [mitochondrial matrix]
Enzyme or catalyst: orange1.1g018312m [mitochondrial inner membrane], cardiolipin synthase activity (EC 2.7.8)
Where:
  L-1-phosphatidyl-glycerol = an L-1-phosphatidyl-glycerol
  CMP = cytidine 5'-monophosphate(2-)

Genes (8): orange1.1g014790m, orange1.1g014818m, orange1.1g015714m, orange1.1g018312m, orange1.1g019084m, orange1.1g021288m, orange1.1g021971m, orange1.1g024169m